Path2Models BMID000000141432: Biosynthesis of ansamycins
Organism: Cyanidioschyzon merolae strain 10D
1 reaction and 2 genes.
The model assigns no subsystems; reactions are grouped by the KEGG pathway of their KEGG reaction, so a group may be only a fragment of its pathway. Arrows are two-way because the pipeline did not curate directions.

1. sedoheptulose-7-phosphate:D-glyceraldehyde-3-phosphate glycolaldehydetransferase, EC 2.2.1.-, 2.2.1.1
   sedoheptulose 7-phosphate(2-) + 1-deoxy-1-imino-D-erythrose 4-phosphate ⇌ 3-amino-3-deoxy-D-fructose 6-phosphate + D-ribose 5-phosphate  (intracellular)
   Genes: CYME_CMO121C or CMO128C

Genes: CYME_CMO121C, CMO128C